Cytoskeleton organisation > nuclear dynamics > nuclear shape determination > lamin-like protein (CRWN)
Beta vulgaris, MapMan bin assignment (PLAZA 5.0)

Identifier: 20.4.3.1
Parent bin: Cytoskeleton organisation > nuclear dynamics > nuclear shape determination

Genes assigned to this bin (3):
- EL10Ac2g04618
- EL10Ac6g14522
- EL10Ac6g14944
